# Cobalamin transport and metabolism - Elizabethkingia meningoseptica
KEGG pathway emg04980
Organism: Elizabethkingia meningoseptica (Prokaryotes > Bacteria > Bacteroidota > Elizabethkingia)
Derived from the reference map by orthology, which does not show that the pathway is active here.
Class: Organismal Systems > Digestive system

Interactions and regulation (reference wiring, genes placed by orthology)
Key: -> activation, -| inhibition, => induced expression, =| repressed expression, --- binding, -+- dissociation, ..> indirect effect, -/- lost interaction, ... state change.
BBD33_06950 [MMAB] -> Cob(II)alamin (binding/association)

Genes
BBD33_06950: ATP:cob(I)alamin adenosyltransferase [K00798; EC 2.5.1.17]
BBD33_05470: 5-methyltetrahydrofolate--homocysteine methyltransferase [K00548; EC 2.1.1.13]
BBD33_05480: methionine synthase [K00548; EC 2.1.1.13]
